# Cytoskeleton organisation > microtubular network > Kinesin microtubule-based motor protein activities > motor protein (Kinesin-8)

Organism: Digitaria exilis
Source: MapMan bin assignment (PLAZA 5.0)

Genes assigned to this bin (3):
- Dexi5A01G0019500
- Dexi5B01G0019740
- Dexi9B01G0006380

Identifier: 20.1.3.7
Parent bin: Cytoskeleton organisation > microtubular network > Kinesin microtubule-based motor protein activities
